Fatty acid metabolism in Pseudoatta argentina

Class: Lipid metabolism. Proteins placed by automatic annotation (unreviewed entries).

Other members. Genes: Tmem189 (G6Z78_0001534, A0A836JC08)
